EMBL GEMs Ralstonia mannitolilytica SN82F48: Exchange and demand reactions
Organism: Ralstonia mannitolilytica SN82F48
165 reactions.

Boundary reactions, extracellular space, both ways: D-Glucose; H2O; 2',3'-Cyclic AMP; 2',3'-Cyclic CMP; 2',3'-Cyclic GMP; 2',3'-Cyclic UMP; H+; 2-Phosphoglycolate; 3,4-Dihydroxybenzoate; L-Leucine; 3 Hydroxyphenylacetic acid; 3-Methylbutanoic acid; 3-Oxoadipate; L-alanine-D-glutamate-meso-2,6-diaminoheptanedioate; 4-Hydroxybenzaldehyde; 4-Hydroxybenzoate; Chloride; L-alanine-D-glutamate-meso-2,6-diaminoheptanedioate-D-alanine; L-Arabinose; 4-Aminobutanoate; Acetaldehyde; Acetate; Choline; Phosphate; Ammonium; Adenine; 2-Oxoglutarate; L-Malate; D-Alanyl-D-alanine; L-Asparagine; D-Alanine; L-Glutamine; L-Arginine; Maltotriose; D Arabinose; Fe3+; L-Lysine; Ornithine; L-Aspartate; L-Phenylalanine; Arsenite; Arsenate; Potassium; L-Proline; Beta-Alanine; Cellobiose; Methanol; Butanesulfonate; Butyrate (n-C4:0); Benzoate; Calcium; 1,5-Diaminopentane; Citrate; Magnesium; Mn2+; Co2+; Zinc; Succinate; Formate; Cold adapted KDO(2)-lipid (A); Oxalate; CO2; Cu2+; Cu+; Cyanate; O2; L-Glutamate; Diacetyl; Decanoate (n-C10:0); 2-Dehydro-3-deoxy-D-gluconate; D-Lactate; Dimethyl sulfide; Dimethyl sulfoxide; D-Galacturonate; Ethanolamine; Ethanesulfonate; Ethanol; H2; Fe2+; Enterochelin; Fe-enterobactin; D-Fructose; Fumarate; Sn-Glycero-3-phosphocholine; Sn-Glycero-3-phosphoethanolamine; Sn-Glycero-3-phospho-1-inositol; Glycerophosphoserine; D-Galactonate; D-Glucarate; D-Glucuronate; Glycerol 3-phosphate; D-Glyceraldehyde; Glycine betaine; Glycerol 2-phosphate; Glycolate; Glycerol; 4-Amino-4-deoxy-L-arabinose modified core oligosaccharide lipid A (G. metallireducens, variant 1); Guanine; Hydrogen sulfide; 3-hydroxycinnamic acid; Hexanesulfonate; L-Histidine; 4-Hydroxyphenylacetate; 3-(3-hydroxy-phenyl)propionate; Hypoxanthine; Taurine; Isobutyrate; Isocitrate; L-Isoleucine; Isethionic acid; KDO(2)-lipid IV(A); Lactose; KDO(2)-lipid (A); L-Lactate; D-Malate; Maltoheptaose; D-Mannose 1-phosphate; L-Methionine; Molybdate; Undecaprenyl diphosphate; Methanesulfonate; Nitrite; Nitrate; Nitric oxide; Uridine; Oxaloacetate; Undecaprenyl diphosphate galactose-rhamnose-mannose-abequose-acetyl; Octanoate (n-C8:0); Orotate; Phenylacetic acid; (R)-Pantothenate; Propionate (n-C3:0); 1-Propanol; L-Prolinylglycine; Putrescine; Pyridoxine; Pyruvate; Quinate; Sulfate; Urate; L-Tryptophan; L-Tyrosine; L-Valine; Raffinose; Spermidine; Urea; D-Ribose; Shikimate; Sulfite; Sulfur.

Boundary reactions, extracellular space, both ways: Sulfoacetate; Thymine; Toluene; Thiosulfate; Undecaprenyl phosphate; Vanillin; Xanthine; D-Xylose.

Boundary reactions, cytosol, leaves the system: 2-Octaprenyl-6-hydroxyphenol; 4-Hydroxy-benzyl alcohol; 5'-deoxyribose; Bis-molybdopterin guanine dinucleotide; Heme O; Lipoate (protein bound); Siroheme.